MapMan bin: Secondary metabolism > terpenoids > carotenoid biosynthesis
Species: Triticum turgidum
Database: MapMan bin assignment (PLAZA 5.0)
Identifier: 9.1.6
Parent bin: Secondary metabolism > terpenoids
Child terms with annotated genes: Secondary metabolism > terpenoids > carotenoid biosynthesis > carotenes (18); Secondary metabolism > terpenoids > carotenoid biosynthesis > xanthophylls (17); Secondary metabolism > terpenoids > carotenoid biosynthesis > apocarotenoids (9)

Secondary metabolism > terpenoids > carotenoid biosynthesis > carotenes (18):
TRITD1Av1G024310, TRITD1Bv1G031990, TRITD2Av1G117040, TRITD2Bv1G099850, TRITD3Bv1G121950, TRITD4Av1G000480, TRITD4Bv1G174000, TRITD5Av1G008310, TRITD5Av1G014480, TRITD5Av1G193290, TRITD5Bv1G006680, TRITD5Bv1G006790, TRITD5Bv1G013720, TRITD5Bv1G185680, TRITD6Av1G072890, TRITD6Bv1G077610, TRITD6Bv1G228570, TRITD7Bv1G231270

Secondary metabolism > terpenoids > carotenoid biosynthesis > xanthophylls (17):
TRITD1Av1G108690, TRITD1Av1G134470, TRITD1Bv1G109250, TRITD1Bv1G128420, TRITD2Av1G167010, TRITD2Av1G193300, TRITD2Av1G234270, TRITD2Bv1G139140, TRITD2Bv1G158920, TRITD2Bv1G196580, TRITD3Bv1G010110, TRITD4Bv1G181720, TRITD5Av1G238340, TRITD6Av1G219960, TRITD6Bv1G069020, TRITD6Bv1G220480, TRITD6Bv1G221900

Secondary metabolism > terpenoids > carotenoid biosynthesis > apocarotenoids (9):
TRITD4Av1G000580, TRITD4Bv1G174150, TRITD5Av1G000470, TRITD5Av1G000560, TRITD5Av1G000820, TRITD5Av1G132540, TRITD5Bv1G000390, TRITD5Bv1G000430, TRITD5Bv1G111550
